Biotin biosynthesis in Flavisphingopyxis soli

Class: Cofactor biosynthesis. Proteins placed by automatic annotation (unreviewed entries).

Sub-pathway: biotin from 7,8-diaminononanoate
Step 2 of 2: biotin synthase (EC 2.8.1.6). Genes: bioB (FSZ31_04105, A0A5C6UT41)
  (4R,5S)-dethiobiotin + (sulfur carrier)-SH + 2 reduced [2Fe-2S]-[ferredoxin] + 2 S-adenosyl-L-methionine = (sulfur carrier)-H + biotin + 2 5'-deoxyadenosine + 2 L-methionine + 2 oxidized [2Fe-2S]-[ferredoxin] [RHEA:22060]
